Organism: Bartonella bovis 91-4. Proteins placed by automatic annotation (unreviewed entries).

Sub-pathway: heme O from protoheme
Step 1 of 1: heme o synthase (EC 2.5.1.141). Genes: cyoE (BBbe_03780, N6UPP8)
  heme b + (2E,6E)-farnesyl diphosphate + H2O = Fe(II)-heme o + diphosphate [RHEA:28070]

Pathway: heme O biosynthesis (porphyrin-containing compound metabolism) in Bartonella bovis 91-4.
